Lipoprotein biosynthesis (signal peptide cleavage) in Acidaminobacter hydrogenoformans DSM 2784

Class: Protein modification. Proteins placed by automatic annotation (unreviewed entries).

Other members. Genes: lspA (SAMN03080599_00099, A0A1G5RRV5)
